Organism: Solanum lycopersicum
Source: MapMan bin assignment (PLAZA 5.0)

Genes assigned to this bin (1):
- LOC101260076 (kinetochore-associated protein KNL-2 homolog)

MapMan bin: Cell cycle organisation > mitosis and meiosis > chromosome segregation > centromere assembly and maintenance > CENH3-recruitment factor (KNL2/Mis18)
Identifier: 13.3.2.2.4
Parent bin: Cell cycle organisation > mitosis and meiosis > chromosome segregation > centromere assembly and maintenance
